Organism: Streptomyces katrae. Proteins placed by automatic annotation (unreviewed entries).

Sub-pathway: IMP from 5-formamido-1-(5-phospho-D-ribosyl)imidazole-4-carboxamide
Step 1 of 1: IMP cyclohydrolase (EC 3.5.4.10); phosphoribosylaminoimidazolecarboxamide formyltransferase (EC 2.1.2.3). Genes: purH (VR44_19295, A0A0F4J9N0)
  IMP + H2O = 5-formamido-1-(5-phospho-D-ribosyl)imidazole-4-carboxamide [RHEA:18445]
  (6R)-10-formyltetrahydrofolate + 5-amino-1-(5-phospho-beta-D-ribosyl)imidazole-4-carboxamide = 5-formamido-1-(5-phospho-D-ribosyl)imidazole-4-carboxamide + (6S)-5,6,7,8-tetrahydrofolate [RHEA:22192]

Sub-pathway: N(1)-(5-phospho-D-ribosyl)glycinamide from 5-phospho-alpha-D-ribose 1-diphosphate
Step 1 of 2: amidophosphoribosyltransferase (EC 2.4.2.14). Genes: purF (VR44_07135, A0A0F4JSJ1)
  5-phospho-beta-D-ribosylamine + L-glutamate + diphosphate = 5-phospho-alpha-D-ribose 1-diphosphate + L-glutamine + H2O [RHEA:14905]
Step 2 of 2: phosphoribosylamine--glycine ligase (EC 6.3.4.13). Genes: purD (VR44_37635, A0A0F4IRR4)
  5-phospho-beta-D-ribosylamine + glycine + ATP = N(1)-(5-phospho-beta-D-ribosyl)glycinamide + ADP + phosphate + H(+) [RHEA:17453]

Sub-pathway: N(2)-formyl-N(1)-(5-phospho-D-ribosyl)glycinamide from N(1)-(5-phospho-D-ribosyl)glycinamide (10-formyl THF route)
Step 1 of 1: phosphoribosylglycinamide formyltransferase 1 (EC 2.1.2.2). Genes: purN (VR44_19300, A0A0F4JD58)
  N(1)-(5-phospho-beta-D-ribosyl)glycinamide + (6R)-10-formyltetrahydrofolate = N(2)-formyl-N(1)-(5-phospho-beta-D-ribosyl)glycinamide + (6S)-5,6,7,8-tetrahydrofolate + H(+) [RHEA:15053]

Sub-pathway: 5-amino-1-(5-phospho-D-ribosyl)imidazole from N(2)-formyl-N(1)-(5-phospho-D-ribosyl)glycinamide
Step 1 of 2: phosphoribosylformylglycinamidine synthase (EC 6.3.5.3). Genes: purS (VR44_07100, A0A0F4JRN1)
  N(2)-formyl-N(1)-(5-phospho-beta-D-ribosyl)glycinamide + L-glutamine + ATP + H2O = 2-formamido-N(1)-(5-O-phospho-beta-D-ribosyl)acetamidine + L-glutamate + ADP + phosphate + H(+) [RHEA:17129]
Step 1 of 2: phosphoribosylformylglycinamidine synthase (EC 6.3.5.3); glutaminase (EC 3.5.1.2). Genes: purQ (VR44_07105, A0A0F4JV51)
  N(2)-formyl-N(1)-(5-phospho-beta-D-ribosyl)glycinamide + L-glutamine + ATP + H2O = 2-formamido-N(1)-(5-O-phospho-beta-D-ribosyl)acetamidine + L-glutamate + ADP + phosphate + H(+) [RHEA:17129]
  L-glutamine + H2O = L-glutamate + NH4(+) [RHEA:15889]
Step 2 of 2: phosphoribosylformylglycinamidine cyclo-ligase (EC 6.3.3.1). Genes: purM (VR44_07140, A0A0F4JRH7)
  2-formamido-N(1)-(5-O-phospho-beta-D-ribosyl)acetamidine + ATP = 5-amino-1-(5-phospho-beta-D-ribosyl)imidazole + ADP + phosphate + H(+) [RHEA:23032]

Sub-pathway: 5-amino-1-(5-phospho-D-ribosyl)imidazole-4-carboxylate from 5-amino-1-(5-phospho-D-ribosyl)imidazole (N5-CAIR route)
Step 1 of 2: 5-(carboxyamino)imidazole ribonucleotide synthase (EC 6.3.4.18). Genes: purK (VR44_22265, A0A0F4J676)
  5-amino-1-(5-phospho-beta-D-ribosyl)imidazole + hydrogencarbonate + ATP = 5-carboxyamino-1-(5-phospho-D-ribosyl)imidazole + ADP + phosphate + 2 H(+) [RHEA:19317]
Step 2 of 2: 5-(carboxyamino)imidazole ribonucleotide mutase (EC 5.4.99.18). Genes: purE (VR44_22275, A0A0F4J9P3)
  5-carboxyamino-1-(5-phospho-D-ribosyl)imidazole + H(+) = 5-amino-1-(5-phospho-D-ribosyl)imidazole-4-carboxylate [RHEA:13193]

Sub-pathway: 5-amino-1-(5-phospho-D-ribosyl)imidazole-4-carboxamide from 5-amino-1-(5-phospho-D-ribosyl)imidazole-4-carboxylate
Step 1 of 2: phosphoribosylaminoimidazolesuccinocarboxamide synthase (EC 6.3.2.6). Genes: purC (VR44_07065, A0A0F4JV46)
  5-amino-1-(5-phospho-D-ribosyl)imidazole-4-carboxylate + L-aspartate + ATP = (2S)-2-[5-amino-1-(5-phospho-beta-D-ribosyl)imidazole-4-carboxamido]succinate + ADP + phosphate + 2 H(+) [RHEA:22628]
Step 2 of 2: adenylosuccinate lyase (EC 4.3.2.2). Genes: VR44_20625 (A0A0F4J7J6)
  N(6)-(1,2-dicarboxyethyl)-AMP = fumarate + AMP [RHEA:16853]
  (2S)-2-[5-amino-1-(5-phospho-beta-D-ribosyl)imidazole-4-carboxamido]succinate = 5-amino-1-(5-phospho-beta-D-ribosyl)imidazole-4-carboxamide + fumarate [RHEA:23920]

Sub-pathway: formate from 10-formyl-5,6,7,8-tetrahydrofolate
Step 1 of 1: formyltetrahydrofolate deformylase (EC 3.5.1.10). Genes: purU (VR44_15905, A0A0F4JF93)
  (6R)-10-formyltetrahydrofolate + H2O = (6S)-5,6,7,8-tetrahydrofolate + formate + H(+) [RHEA:19833]

Pathway: IMP biosynthesis via de novo pathway (purine metabolism) in Streptomyces katrae.
